Clusters of the STRING functional association network
Organism: Oryza sativa Japonica Group

MAPK cascade, and MAP kinase phosphatase activity: A0A0N7KH11, A0A0P0XPS2, A0A0P0Y187, B9F6E4_ORYSJ, B9FKQ8_ORYSJ, C7J028_ORYSJ, C7J4B4_ORYSJ, Q0DL92_ORYSJ, Q0DX79_ORYSJ, Q0IU77_ORYSJ, MPK5, Q2QX07_ORYSJ, MPK6, MPK2, MKK1, MPK8, Q5VNG7_ORYSJ, Q5VP37_ORYSJ, MPK16, MPK4, MPK10, MPK7, Q6K4Q0_ORYSJ, MPK3, Q6ZGI4_ORYSJ, Q6ZKI9_ORYSJ, Q7XP96_ORYSJ, GF14B, MPK1, MPKK10.2
Allene oxide synthase activity, and Lipoxygenase homology 2 (beta barrel) domain: Q0DJB6_ORYSJ, CYP74A4, LOX1_ORYSJ, LOX5_ORYSJ, CYP74A2
MAPK cascade, and 14-3-3 protein, conserved site: A0A0P0XPS2, A0A0P0Y187, C7J028_ORYSJ, C7J4B4_ORYSJ, Q0DX79_ORYSJ, MPK5, MPK6, MPK2, MKK1, Q5VP37_ORYSJ, MPK4, Q6K4Q0_ORYSJ, MPK3, Q6ZGI4_ORYSJ, Q6ZKI9_ORYSJ, GF14B, MPK1
Signal transduction by L1, and MAP kinase activity: A0A0P0Y187, C7J028_ORYSJ, Q0DX79_ORYSJ, MPK5, MPK6, MPK2, MKK1, Q5VP37_ORYSJ, Q6K4Q0_ORYSJ, Q6ZGI4_ORYSJ, GF14B, MPK1
Meiotic cytokinesis, and MAP kinase activity: Q0DX79_ORYSJ, MPK2, MKK1, Q5VP37_ORYSJ, MPK1
Mixed, incl. Subtilisin-like protease, fibronectin type-III domain, and Transmembrane protein DDB_G0292058-like: A0A0P0V984, A0A0P0VAS5, A0A0P0W6P0, A0A0P0W6Q2, A0A0P0XG45, A0A0P0Y1J7, Q2R1C8_ORYSJ, Q6Z0S1_ORYSJ, Q6ZI39_ORYSJ, Q7EZ27_ORYSJ, Q7XRV9_ORYSJ, Q7XSC3_ORYSJ, Q7XT44_ORYSJ, Q8H047_ORYSJ
Mixed, incl. Transmembrane protein DDB_G0292058-like, and Cucumisin-like catalytic domain: A0A0P0W6Q2, A0A0P0Y1J7, Q2R1C8_ORYSJ, Q6ZI39_ORYSJ, Q7EZ27_ORYSJ, Q7XSC3_ORYSJ, Q7XT44_ORYSJ
Mixed, incl. 3-beta hydroxysteroid dehydrogenase/isomerase, and Transcription factor IBH1-like: A0A0P0UZA9, A0A0P0XLP1, SNL6, Q10PC7_ORYSJ, Q6EQ70_ORYSJ
Subtilase family, and Subtilisin-like protease, fibronectin type-III domain: A0A0P0VHD8, A0A0P0VHE8, A0A0P0VQA5, A0A0P0VQH1, A0A0P0W669, A0A0P0W683, A0A0P0W6R0, A0A0P0W6V1, A0A0P0XFQ3, A0A0P0XUA3, Q0DIR5_ORYSJ, Q0E256_ORYSJ, Q0ITF8_ORYSJ, Q0JIK4_ORYSJ, Q0JJP0_ORYSJ, Q6K7G6_ORYSJ
Subtilase family: A0A0P0VHE8, A0A0P0VQH1, A0A0P0W683, A0A0P0W6V1, A0A0P0XUA3, Q0DIR5_ORYSJ, Q0E256_ORYSJ, Q0ITF8_ORYSJ, Q0JIK4_ORYSJ, Q0JJP0_ORYSJ, Q6K7G6_ORYSJ
Peptidase S8, subtilisin, His-active site, and Subtilase family: A0A0P0VQH1, A0A0P0W683, A0A0P0W6V1, Q0ITF8_ORYSJ, Q6K7G6_ORYSJ
Mixed, incl. SMN complex, and Protein phosphatase 1 binding: A0A0P0YA93, Q53MI2_ORYSJ, Q6EN65_ORYSJ, GASR2, Q8H8W7_ORYSJ
Mostly uncharacterized, incl. IRK-interacting protein-like, and Pollen receptor-like kinase 1-6/SFR4-like: A0A0N7KH38, A0A0N7KIS4, A0A0N7KKZ0, A0A0P0WKH3, A0A0P0WZK4, A0A0P0X0R8, A0A0P0X677, A0A0P0XCX6, A0A0P0XHN4, A0A0P0XPX3, A3BG45_ORYSJ, XIAO, Q0D4F7_ORYSJ, Q0D4Y3_ORYSJ, Q0DB97_ORYSJ, Q0DEU2_ORYSJ, DREB1H, Q0JE23_ORYSJ, Q10LT7_ORYSJ, Q337L7_ORYSJ, Q5NAQ6_ORYSJ, Q5Z675_ORYSJ, Q69K60_ORYSJ, Q69UH7_ORYSJ, Q6YVT7_ORYSJ, Q6YW99_ORYSJ, Q6Z3S1_ORYSJ, Q7EZ33_ORYSJ, Q9AV45_ORYSJ
Mostly uncharacterized, incl. Pollen receptor-like kinase 1-6/SFR4-like, and Defense response to nematode: A0A0N7KH38, A0A0N7KIS4, A0A0P0WZK4, A0A0P0X0R8, A0A0P0XCX6, A0A0P0XHN4, A3BG45_ORYSJ, XIAO, Q0D4F7_ORYSJ, Q0D4Y3_ORYSJ, Q0DB97_ORYSJ, Q0DEU2_ORYSJ, DREB1H, Q0JE23_ORYSJ, Q337L7_ORYSJ, Q5NAQ6_ORYSJ, Q5Z675_ORYSJ, Q69UH7_ORYSJ, Q6YW99_ORYSJ, Q6Z3S1_ORYSJ, Q7EZ33_ORYSJ, Q9AV45_ORYSJ
Mostly uncharacterized, incl. Cyclase activity, and Leucine rich repeat 4: A0A0N7KH38, A0A0P0XHN4, XIAO, Q0D4F7_ORYSJ, Q0DEU2_ORYSJ, DREB1H, Q0JE23_ORYSJ, Q5NAQ6_ORYSJ, Q69UH7_ORYSJ, Q6YW99_ORYSJ, Q7EZ33_ORYSJ
Mixed, incl. Leucine rich repeat 4, and Gnk2-homologous domain superfamily: A0A0P0XHN4, XIAO, Q0D4F7_ORYSJ, Q0DEU2_ORYSJ, Q69UH7_ORYSJ, Q6YW99_ORYSJ
Mostly uncharacterized, incl. Defense response to nematode, and UDP-xylose transmembrane transport: A0A0N7KIS4, A0A0P0WZK4, A0A0P0X0R8, A0A0P0XCX6, A3BG45_ORYSJ, Q0D4Y3_ORYSJ, Q0DB97_ORYSJ, Q337L7_ORYSJ, Q5Z675_ORYSJ, Q6Z3S1_ORYSJ, Q9AV45_ORYSJ
Pollen receptor-like kinase 1-6/SFR4-like, and Tyrosine-protein kinase, active site: A0A0P0WZK4, A0A0P0XCX6, A3BG45_ORYSJ, Q0DB97_ORYSJ, Q6Z3S1_ORYSJ
Mixed, incl. Defense response to nematode, and UDP-xylose transmembrane transport: A0A0P0X0R8, Q0D4Y3_ORYSJ, Q337L7_ORYSJ, Q5Z675_ORYSJ, Q9AV45_ORYSJ
Mixed, incl. IRK-interacting protein-like, and VASt domain: A0A0N7KKZ0, A0A0P0WKH3, A0A0P0X677, A0A0P0XPX3, Q10LT7_ORYSJ, Q69K60_ORYSJ, Q6YVT7_ORYSJ
Induced systemic resistance, ethylene mediated signaling pathway, and Mitogen-activated protein (MAP) kinase, conserved site: A0A0P0XPS2, C7J4B4_ORYSJ, MPK4, MPK3, Q6ZKI9_ORYSJ
Pectin lyase fold: A0A0N7KN41, A0A0N7KTB2, A0A0P0UYP2, A0A0P0VA72, A0A0P0VBN2, A0A0P0W6X3, A0A0P0W752, A0A0P0WLF6, A0A0P0WS98, A0A0P0WY32, A0A0P0X3K6, A0A0P0X3T1, A0A0P0XED9, A0A0P0XVJ6, B7EU45_ORYSJ, B9GA71_ORYSJ, Q0DEM8_ORYSJ, Q0DJF3_ORYSJ, Q0ITJ0_ORYSJ, Q0JL04_ORYSJ, Q10MP6_ORYSJ, Q10PY4_ORYSJ, Q2QNI9_ORYSJ, Q53NH8_ORYSJ, Q53P90_ORYSJ, Q53WM8_ORYSJ, Q5QLZ2_ORYSJ, Q5VP91_ORYSJ, Q5ZAW1_ORYSJ, Q69J29_ORYSJ, Q6H8B0_ORYSJ, Q6Z2E1_ORYSJ, P0618H09.21, Q7F0H7_ORYSJ, Q7X6L1_ORYSJ, Q84ZN9_ORYSJ, Q8LQ65_ORYSJ, Q8LQA0_ORYSJ, Q8RYR4_ORYSJ, Q9S767_ORYSJ
Pectin lyase fold: A0A0N7KN41, A0A0P0UYP2, A0A0P0VA72, A0A0P0VBN2, A0A0P0W6X3, A0A0P0W752, A0A0P0WLF6, A0A0P0WY32, A0A0P0X3K6, A0A0P0X3T1, A0A0P0XED9, A0A0P0XVJ6, B7EU45_ORYSJ, B9GA71_ORYSJ, Q0ITJ0_ORYSJ, Q0JL04_ORYSJ, Q10MP6_ORYSJ, Q10PY4_ORYSJ, Q2QNI9_ORYSJ, Q53P90_ORYSJ, Q53WM8_ORYSJ, Q5QLZ2_ORYSJ, Q5VP91_ORYSJ, Q5ZAW1_ORYSJ, Q69J29_ORYSJ, P0618H09.21, Q84ZN9_ORYSJ, Q8LQ65_ORYSJ, Q8LQA0_ORYSJ, Q8RYR4_ORYSJ
Pectin lyase fold: A0A0N7KN41, A0A0P0UYP2, A0A0P0VA72, A0A0P0VBN2, A0A0P0W6X3, A0A0P0WLF6, A0A0P0WY32, A0A0P0X3K6, A0A0P0X3T1, A0A0P0XED9, A0A0P0XVJ6, B7EU45_ORYSJ, Q0ITJ0_ORYSJ, Q0JL04_ORYSJ, Q10MP6_ORYSJ, Q10PY4_ORYSJ, Q2QNI9_ORYSJ, Q53WM8_ORYSJ, Q5VP91_ORYSJ, Q5ZAW1_ORYSJ, Q69J29_ORYSJ, Q84ZN9_ORYSJ, Q8LQ65_ORYSJ, Q8LQA0_ORYSJ, Q8RYR4_ORYSJ
AmbAllergen, and Pectinesterase, Asp active site: A0A0N7KN41, A0A0P0UYP2, A0A0P0VA72, A0A0P0VBN2, A0A0P0W6X3, A0A0P0WLF6, A0A0P0X3K6, A0A0P0XED9, A0A0P0XVJ6, B7EU45_ORYSJ, Q0ITJ0_ORYSJ, Q0JL04_ORYSJ, Q10MP6_ORYSJ, Q10PY4_ORYSJ, Q2QNI9_ORYSJ, Q53WM8_ORYSJ, Q5VP91_ORYSJ, Q8LQ65_ORYSJ, Q8LQA0_ORYSJ, Q8RYR4_ORYSJ
Pectate lyase, and Parallel beta-helix repeat: A0A0P0WLF6, A0A0P0X3K6, A0A0P0XVJ6, B7EU45_ORYSJ, Q0JL04_ORYSJ, Q10PY4_ORYSJ, Q8RYR4_ORYSJ
Mixed, incl. AmbAllergen, and Glycosyl hydrolases family 28: A0A0P0UYP2, A0A0P0VBN2, A0A0P0W6X3, A0A0P0XED9, Q10MP6_ORYSJ, Q2QNI9_ORYSJ
Pectin catabolic process: A0A0P0WY32, A0A0P0X3T1, Q5ZAW1_ORYSJ, Q69J29_ORYSJ, Q84ZN9_ORYSJ
Pectate lyase, N-terminal, and Pectinesterase, Tyr active site: A0A0N7KTB2, A0A0P0WS98, Q0DEM8_ORYSJ, Q53NH8_ORYSJ, Q7F0H7_ORYSJ
MAP kinase phosphatase activity, and Mitogen-activated protein (MAP) kinase, conserved site: A0A0N7KH11, B9F6E4_ORYSJ, B9FKQ8_ORYSJ, Q0DL92_ORYSJ, Q0IU77_ORYSJ, Q2QX07_ORYSJ, MPK8, Q5VNG7_ORYSJ, MPK16, MPK10, MPK7, Q7XP96_ORYSJ, MPKK10.2
Beta-D-xylosidase, and Glycoside hydrolase, family 28: A0A0P0V3U1, A0A0P0W527, A0A0P0WVG3, A0A0P0WXI3, A0A0P0Y1K3, A0A0P0Y573, A3BCJ3_ORYSJ, Q0E491_ORYSJ, Q0IT92_ORYSJ, Q0JNF8_ORYSJ, Q2QY88_ORYSJ, Q2QZ84_ORYSJ, Q53MQ1_ORYSJ, Q5VNP4_ORYSJ, Q5Z5X0_ORYSJ, Q65XN4_ORYSJ, Q65XN6_ORYSJ, Q69X45_ORYSJ, Q6Z8I7_ORYSJ, Q6Z8X3_ORYSJ, Q7X6F6_ORYSJ
Beta-D-xylosidase, and Glycoside hydrolase, family 28: A0A0P0V3U1, A0A0P0W527, A0A0P0Y1K3, A0A0P0Y573, A3BCJ3_ORYSJ, Q0E491_ORYSJ, Q0IT92_ORYSJ, Q0JNF8_ORYSJ, Q2QY88_ORYSJ, Q2QZ84_ORYSJ, Q5VNP4_ORYSJ, Q65XN4_ORYSJ, Q65XN6_ORYSJ, Q69X45_ORYSJ, Q6Z8X3_ORYSJ, Q7X6F6_ORYSJ
Fibronectin type III-like domain, and Glycoside hydrolase, family 28: A0A0P0V3U1, A0A0P0W527, A0A0P0Y1K3, Q0E491_ORYSJ, Q0JNF8_ORYSJ, Q2QZ84_ORYSJ, Q5VNP4_ORYSJ, Q65XN4_ORYSJ, Q65XN6_ORYSJ, Q6Z8X3_ORYSJ, Q7X6F6_ORYSJ
MAP kinase phosphatase activity, and Mitogen-activated protein (MAP) kinase, conserved site: A0A0N7KH11, Q0DL92_ORYSJ, Q0IU77_ORYSJ, MPK16, MPK7, Q7XP96_ORYSJ
Fibronectin type III-like domain, and Glycoside hydrolase, family 28: A0A0P0W527, Q0JNF8_ORYSJ, Q65XN6_ORYSJ, Q6Z8X3_ORYSJ, Q7X6F6_ORYSJ
Fibronectin type III-like domain, and Parallel beta-helix repeat: A0A0P0V3U1, A0A0P0Y1K3, Q0E491_ORYSJ, Q2QZ84_ORYSJ, Q5VNP4_ORYSJ
Parallel beta-helix repeat, and GDP-mannose transmembrane transport: A0A0P0V1G9, A0A0P0V5N4, A0A0P0VFW7, A0A0P0WUR7, A0A0P0XNS4, I0J129_ORYSJ, Q0DFJ3_ORYSJ, Q0DFP5_ORYSJ, Q0DU07_ORYSJ, Q0DX16_ORYSJ, Q5Z821_ORYSJ, Q5ZDR5_ORYSJ, Q69P92_ORYSJ, BURP12, Q6ZD71_ORYSJ, Q6ZLN7_ORYSJ, Q75LI0_ORYSJ, Q8RV00_ORYSJ
Parallel beta-helix repeat, and Glycosyl hydrolases family 28: A0A0P0V1G9, A0A0P0VFW7, A0A0P0XNS4, Q0DFJ3_ORYSJ, Q0DFP5_ORYSJ, Q0DX16_ORYSJ, Q5Z821_ORYSJ, Q5ZDR5_ORYSJ, Q69P92_ORYSJ, BURP12, Q8RV00_ORYSJ
Glycosyl hydrolases family 28, and Parallel beta-helix repeat: A0A0P0V1G9, A0A0P0VFW7, A0A0P0XNS4, Q0DFJ3_ORYSJ, Q0DFP5_ORYSJ, Q5Z821_ORYSJ
Parallel beta-helix repeat, and mRNA splice site selection: A0A0P0V5N4, A0A0P0WUR7, Q0DU07_ORYSJ, Q6ZD71_ORYSJ, Q75LI0_ORYSJ
